Ether lipid metabolism in Glycine max
Subsystem of Path2Models BMID000000141055, a genome-scale metabolic model of Glycine max. It holds 11 reactions and 40 genes.
The model assigns no subsystems; reactions are grouped by the KEGG pathway of their KEGG reaction, so a group may be only a fragment of its pathway. Arrows are two-way because the pipeline did not curate directions.

1. Plasmanylcholine 2-acylhydrolase, EC 3.1.1.4
   1-alkyl-sn-glycero-3-phosphocholine + fatty acid anion <=> 2-acyl-1-alkyl-sn-glycero-3-phosphocholine + H2O  (intracellular)
   Genes: LOC100500260 or LOC100787294 or SDP1-4 or LOC100797904 or SDP1 or SDP1-3 or LOC100775331 or LOC100818109 or LOC100820536

2. Acyl-CoA:1-alkyl-sn-glycero-3-phosphocholine O-acyltransferase, EC 2.3.1.23, 2.3.1.63
   1-alkyl-sn-glycero-3-phosphocholine + acyl-CoA <=> CoA + 2-acyl-1-alkyl-sn-glycero-3-phosphocholine  (intracellular)
   Genes: LOC100775331 or LOC100818109 or LOC100820536 or LOC100500260 or LOC100787294 or SDP1-4 or LOC100797904 or SDP1 or SDP1-3

3. Acetyl-CoA:1-alkyl-sn-glycero-3-phosphocholine 2-O-acetyltransferase, EC 2.3.1.67
   1-alkyl-sn-glycero-3-phosphocholine + acetyl-CoA(4-) <=> CoA + 1-alkyl-2-acetyl-sn-glycero-3-phosphocholine  (intracellular)
   Genes: LOC100775331 or LOC100778962 or LOC100790429 or LOC100818109 or LOC100820536

4. 1-Alkyl-2-acetyl-sn-glycero-3-phosphocholine acetohydrolase, EC 3.1.1.47
   H(+) + 1-alkyl-sn-glycero-3-phosphocholine + acetate <=> 1-alkyl-2-acetyl-sn-glycero-3-phosphocholine + H2O  (intracellular)
   Genes: LOC100775331 or LOC100778962 or LOC100790429 or LOC100818109 or LOC100820536

5. 1-Alkyl-2-acyl-sn-glycero-3-phosphate phosphohydrolase, EC 3.1.3.4
   H2O + 2-Acyl-1-alkyl-sn-glycero-3-phosphate <=> 2 H(+) + phosphate + 1-alkyl-2-acyl-sn-glycerol  (intracellular)
   Genes: LOC100780784 or LOC100795884 or LOC100796839 or LOC100798304 or LOC100811824

6. CDPethanolamine:1-alkyl-2-acylglycerol ethanolaminephosphotransferase, EC 2.7.8.1
   CDP-ethanolamine(1-) + 1-alkyl-2-acyl-sn-glycerol <=> CMP + 1-alkyl-2-acyl-sn-glycero-3-phosphoethanolamine  (intracellular)
   Genes: LOC100782910

7. Plasmenylethanolamine 2-acylhydrolase, EC 3.1.1.4
   1-(alk-1-enyl)-sn-glycero-3-phosphoethanolamine + fatty acid anion <=> 1-(alk-1-enyl)-2-acyl-sn-glycero-3-phosphoethanolamine + H2O  (intracellular)
   Genes: LOC100500260 or LOC100787294 or SDP1-4 or LOC100797904 or SDP1 or SDP1-3

8. R07384, EC 2.7.8.1
   H(+) + 1-(alk-1-enyl)-2-acyl-sn-glycero-3-phosphoethanolamine + CMP <=> 1-O-(alk-1-enyl)-2-O-acylglycerol + CDP-ethanolamine(1-)  (intracellular)
   Genes: LOC100782910 or LOC100778146 or LOC100786332 or LOC100789421 or LOC100805391 or LOC100813744 or LOC100816313

9. Plasmenylethanolamine ethanolamine phosphohydrolase, EC 3.1.4.3
   H(+) + phosphoethanolamine + 1-O-(alk-1-enyl)-2-O-acylglycerol <=> 1-(alk-1-enyl)-2-acyl-sn-glycero-3-phosphoethanolamine + H2O  (intracellular)
   Genes: LOC100778146 or LOC100786332 or LOC100789421 or LOC100805391 or LOC100813744 or LOC100816313 or LOC100782910

10. R07385, EC 3.1.4.4
   H(+) + 1-(alk-1-enyl)-2-acyl-sn-glycero-3-phosphoethanolamine + H2O <=> ethanolamine + 2-Acyl-1-(1-alkenyl)-sn-glycero-3-phosphate  (intracellular)
   Genes: LOC100778897 or LOC100779740 or LOC100780514 or LOC100782187 or LOC100784434 or LOC100786410 or LOC100791059 or LOC100794849 or LOC100795859 or PLDZ or LOC100801286 or LOC100801787 or LOC100805294 or LOC100807431 or LOC100810824 or LOC100812642 or LOC100814486

11. Acyl-CoA:1-alkenylglycerophosphoethanolamine O-acyltransferase, EC 2.3.1.121
   CoA + 1-(alk-1-enyl)-2-acyl-sn-glycero-3-phosphoethanolamine <=> acyl-CoA + 1-(alk-1-enyl)-sn-glycero-3-phosphoethanolamine  (intracellular)
   Genes: LOC100500260 or LOC100787294 or SDP1-4 or LOC100797904 or SDP1 or SDP1-3

Genes: LOC100782910, LOC100500260, LOC100787294, SDP1-4, LOC100797904, SDP1, SDP1-3, LOC100775331, LOC100818109, LOC100820536, LOC100778962, LOC100790429, LOC100778146, LOC100786332, LOC100789421, LOC100805391, LOC100813744, LOC100816313, LOC100778897, LOC100779740, LOC100780514, LOC100782187, LOC100784434, LOC100786410, LOC100791059, LOC100794849, LOC100795859, PLDZ, LOC100801286, LOC100801787, LOC100805294, LOC100807431, LOC100810824, LOC100812642, LOC100814486, LOC100780784, LOC100795884, LOC100796839, LOC100798304, LOC100811824